Organism: Bordetella genomosp. 8. Proteins placed by automatic annotation (unreviewed entries).

Member: 3-deoxy-8-phosphooctulonate synthase (EC 2.5.1.55). Genes: kdsA (CAL12_07705, A0A1W6YI65)
  D-arabinose 5-phosphate + phosphoenolpyruvate + H2O = 3-deoxy-alpha-D-manno-2-octulosonate-8-phosphate + phosphate [RHEA:14053]

Pathway: lipopolysaccharide biosynthesis (bacterial outer membrane biogenesis) in Bordetella genomosp. 8.
